Carbohydrate-active enzymes of one genome, by CAZy family (locus or protein name [GenBank protein]).
Glycoside Hydrolases (GH) in 42 proteins; GlycosylTransferases (GT) in 80 proteins; Polysaccharide Lyases (PL) in 1 proteins; Carbohydrate Esterases (CE) in 4 proteins; Carbohydrate-Binding Modules (CBM) in 4 proteins

GH3 (1): FJ974_14585 (NagZ) [UCI05096.1]
GH4 (2): FJ974_24555 [UCI06936.1]; FJ974_24580 [UCI06941.1]
GH5 (3): FJ974_29535 [UCI10455.1]; FJ974_05720 [UCI08566.1]; FJ974_25600 [UCI07131.1]
GH13 (2): FJ974_23930 [UCI06822.1]; FJ974_01685 [UCI07818.1]
GH15 (1): FJ974_04745 [UCI08390.1]
GH16 (2): FJ974_29525 [UCI10453.1]; FJ974_21845 [UCI06432.1]
GH23 (8): FJ974_28605 (fragment) [UCI10727.1]; FJ974_12795 [UCI09861.1]; FJ974_10855 [UCI09513.1]; FJ974_28600 (fragment) [UCI10726.1]; FJ974_23365 [UCI06717.1]; FJ974_06085 [UCI08636.1]; FJ974_10365 [UCI09429.1]; FJ974_15225 [UCI05216.1]
GH24 (1): FJ974_26870 [UCI07364.1]
GH25 (5): FJ974_12755 [UCI09853.1]; FJ974_24545 [UCI10304.1]; FJ974_16670 [UCI05482.1]; FJ974_26925 [UCI07375.1]; FJ974_23350 [UCI06714.1]
GH26 (1): FJ974_22785 [UCI10286.1]
GH102 (1): FJ974_03720 [UCI08192.1]
GH103 (4): FJ974_12750 [UCI09852.1]; FJ974_00280 [UCI07560.1]; FJ974_08870 [UCI09156.1]; FJ974_04180 [UCI08280.1]
GH105 (1): FJ974_25580 [UCI07127.1]
GH108 (1): FJ974_20845 [UCI06245.1]
GH127 (1): FJ974_20120 [UCI06114.1]
GH176 (2): FJ974_12225 [UCI09753.1]; FJ974_00935 [UCI07682.1]
GHnc (2): FJ974_12525 [UCI09809.1]; FJ974_09190 [UCI09216.1]
GT1 (3): FJ974_25785 [UCI07164.1]; FJ974_22200 [UCI06502.1]; FJ974_25795 [UCI07166.1]
GT2 (21): FJ974_11005 [UCI09542.1]; FJ974_24075 [UCI10300.1]; FJ974_29555 [UCI10459.1]; FJ974_29530 [UCI10454.1]; FJ974_22780 [UCI10285.1]; FJ974_28725 [UCI10740.1]; FJ974_28740 [UCI10743.1]; FJ974_01095 [UCI07712.1]; FJ974_01100 [UCI07713.1]; FJ974_22770 [UCI06606.1]; FJ974_22020 [UCI06466.1]; FJ974_27075 [UCI07403.1]; FJ974_22025 [UCI06467.1]; FJ974_07030 [UCI08816.1]; FJ974_24030 [UCI06840.1]; FJ974_03145 [UCI08086.1]; FJ974_09410 [UCI09259.1]; FJ974_26405 [UCI07278.1]; FJ974_22010 [UCI06464.1]; FJ974_01155 [UCI07724.1]; FJ974_01090 [UCI07711.1]
GT2+CEnc (1): FJ974_25885 [UCI07181.1]
GT2+GT32 (1): FJ974_11010 [UCI09543.1]
GT2+GTnc (1): FJ974_01230 [UCI07738.1]
GT4 (20): FJ974_12220 [UCI09752.1]; FJ974_29560 [UCI10460.1]; FJ974_11555 [UCI09636.1]; FJ974_11650 [UCI09652.1]; FJ974_29575 [UCI10463.1]; FJ974_16635 (fragment) [UCI05476.1]; FJ974_01135 [UCI07720.1]; FJ974_04165 [UCI08277.1]; FJ974_25790 [UCI07165.1]; FJ974_01140 [UCI07721.1]; FJ974_27105 [UCI07409.1]; FJ974_10065 [UCI09375.1]; FJ974_25615 [UCI07134.1]; FJ974_01130 [UCI07719.1]; FJ974_22035 [UCI06469.1]; FJ974_25685 [UCI07147.1]; FJ974_25700 [UCI07150.1]; FJ974_19145 [UCI05941.1]; FJ974_04115 [UCI08267.1]; FJ974_25830 [UCI07172.1]
GT5 (1): FJ974_23945 (GlgA) [UCI06825.1]
GT8 (1): FJ974_22365 [UCI06534.1]
GT9 (5): FJ974_17805 [UCI10234.1]; FJ974_24140 [UCI06857.1]; FJ974_10250 (WaaC) [UCI09410.1]; FJ974_24145 [UCI06858.1]; FJ974_10255 (WaaF) [UCI09411.1]
GT10 (1): FJ974_01240 [UCI07740.1]
GT19 (1): FJ974_17385 (LpxB) [UCI05612.1]
GT20 (1): FJ974_12230 [UCI09754.1]
GT21 (1): FJ974_27370 [UCI07458.1]
GT25 (2): FJ974_13495 [UCI09987.1]; FJ974_11000 (fragment) [UCI09541.1]
GT26 (2): FJ974_25635 [UCI10317.1]; FJ974_26395 [UCI07276.1]
GT28 (1): FJ974_12865 (MurG) [UCI09872.1]
GT30 (1): FJ974_19960 (WaaA) [UCI06086.1]
GT32+GT62 (1): FJ974_01235 [UCI07739.1]
GT35 (1): FJ974_23960 [UCI06828.1]
GT51 (5): FJ974_06120 [UCI10110.1]; FJ974_12485 (PbpC) [UCI09801.1]; FJ974_23655 [UCI06770.1]; FJ974_18880 [UCI05889.1]; FJ974_07955 [UCI08983.1]
GT84+GH189+GH94 (1): FJ974_19700 [UCI06038.1]
GT119 (1): FJ974_12860 (FtsW) [UCI10188.1]
GT121 (1): FJ974_24015 [UCI06837.1]
GTnc (3): FJ974_01105 [UCI07714.1]; FJ974_24705 [UCI06963.1]; FJ974_01110 [UCI07715.1]
PL38 (1): FJ974_08800 [UCI09144.1]
CE4 (1): FJ974_01585 (PuuE) [UCI07799.1]
CE9 (1): FJ974_01835 (NagA) [UCI07847.1]
CE11 (1): FJ974_12900 (LpxC) [UCI09879.1]
CBM48+GH13 (2): FJ974_23955 (GlgB) [UCI06827.1]; FJ974_23935 (GlgX) [UCI06823.1]
CBM50 (1): FJ974_23085 [UCI06663.1]
CBM50+CBM50 (1): FJ974_14630 [UCI05104.1]

This is Mesorhizobium sp. B1-1-8.